Ascorbate and aldarate metabolism - Chryseobacterium gotjawalense
KEGG pathway chrc00053
Organism: Chryseobacterium gotjawalense (Prokaryotes > Bacteria > Bacteroidota > Chryseobacterium)
Projected from a reference pathway through KEGG orthologs, so not all of it need apply to this organism.
Class: Metabolism > Carbohydrate metabolism

UDP-GlcA/GalA biosynthesis, UDP-Glc => UDP-GlcA => UDP-GalA (module M00999, complete in this genome):
Step 1: UDP-glucose => UDP-glucuronate. UDP-glucose + H2O + 2 NAD+ <=> UDP-glucuronate + 2 NADH + 2 H+ (R00286, EC 1.1.1.22). Catalysed by UDPglucose 6-dehydrogenase: QGN23_08630.
Step 2: UDP-glucuronate <=> UDP-D-galacturonate (R01385, EC 5.1.3.6). Catalysed by UDP-glucuronate 4-epimerase: QGN23_09690.

Further reactions:
D-Glucuronolactone <=> D-Glucarate. D-Glucuronolactone + NAD+ + 2 H2O <=> D-Glucarate + NADH + H+ (R02957, EC 1.2.1.3). Catalysed by aldehyde dehydrogenase (NAD+): QGN23_05045, QGN23_06765.
2,5-Dioxopentanoate <=> 2-Oxoglutarate. 2,5-Dioxopentanoate + NADP+ + H2O <=> 2-Oxoglutarate + NADPH + H+ (R00264, EC 1.2.1.3). Catalysed by aldehyde dehydrogenase (NAD+): QGN23_05045, QGN23_06765.

Modules complete in this genome:
UDP-GlcA/GalA biosynthesis, UDP-Glc => UDP-GlcA => UDP-GalA (M00999)
